A KEGG organism pathway
Organism: Shewanella livingstonensis (Prokaryotes > Bacteria > other Gammaproteobacteria > Shewanella)
Projected from a reference pathway through KEGG orthologs, so not all of it need apply to this organism.

[Genes]
  rpoB (EGC82_01895): DNA-directed RNA polymerase subunit beta [K03043; EC 2.7.7.6]
  rpoC (EGC82_01900): DNA-directed RNA polymerase subunit beta' [K03046; EC 2.7.7.6]
  EGC82_02055: DNA-directed RNA polymerase subunit alpha [K03040; EC 2.7.7.6]
  EGC82_03280: DNA-directed RNA polymerase subunit omega [K03060; EC 2.7.7.6]

Name of this pathway: RNA polymerase - Shewanella livingstonensis
KEGG pathway slj03020
Class: Genetic Information Processing > Transcription
